MapMan bin: RNA processing > messenger ribonucleoparticle (mRNP) export > TREX-2 mRNP trafficking complex > scaffold component GANP/SAC3
Species: Prasinoderma coloniale
Database: MapMan bin assignment (PLAZA 5.0)
Identifier: 16.10.2.1
Parent bin: RNA processing > messenger ribonucleoparticle (mRNP) export > TREX-2 mRNP trafficking complex

Genes assigned to this bin (3):
- PRCOL_00002713
- PRCOL_00005549
- PRCOL_00005565
